Glutathione biosynthesis in Mangrovicoccus algicola

Class: Sulfur metabolism. Proteins placed by automatic annotation (unreviewed entries).

Sub-pathway: glutathione from L-cysteine and L-glutamate
Step 2 of 2: glutathione synthase (EC 6.3.2.3). Genes: gshB (ICN82_07470, A0A8J7CHC3)
  gamma-L-glutamyl-L-cysteine + glycine + ATP = glutathione + ADP + phosphate + H(+) [RHEA:13557]
